Organism: Oropetium thomaeum
Source: MapMan bin assignment (PLAZA 5.0)

Flavoprotein component SDH1 (1):
Ot_Chr7_g22496

Iron-sulphur component SDH2 (2):
Ot_Chr9_g13786, Ot_Chr2_g05927

Membrane-anchor component SDH3 (1):
Ot_Chr6_gn36681

Membrane-anchor component SDH4 (2):
Ot_Chr3_g09896, Ot_Chr5_g05287

Component SDH5 (1):
Ot_Chr3_g18735

Component SDH6 (1):
Ot_Chr9_g13718

Component SDH7 (1):
Ot_Chr2_gn33105

Component SDH8 (2):
Ot_Chr10_g16941, Ot_Chr2_g06561

MapMan bin: Cellular respiration > tricarboxylic acid cycle > succinate dehydrogenase complex > components
Identifier: 2.3.6.1
Parent bin: Cellular respiration > tricarboxylic acid cycle > succinate dehydrogenase complex
Child terms with annotated genes: Cellular respiration > tricarboxylic acid cycle > succinate dehydrogenase complex > components > flavoprotein component SDH1 (1); Cellular respiration > tricarboxylic acid cycle > succinate dehydrogenase complex > components > iron-sulphur component SDH2 (2); Cellular respiration > tricarboxylic acid cycle > succinate dehydrogenase complex > components > membrane-anchor component SDH3 (1); Cellular respiration > tricarboxylic acid cycle > succinate dehydrogenase complex > components > membrane-anchor component SDH4 (2); Cellular respiration > tricarboxylic acid cycle > succinate dehydrogenase complex > components > component SDH5 (1); Cellular respiration > tricarboxylic acid cycle > succinate dehydrogenase complex > components > component SDH6 (1); Cellular respiration > tricarboxylic acid cycle > succinate dehydrogenase complex > components > component SDH7 (1); Cellular respiration > tricarboxylic acid cycle > succinate dehydrogenase complex > components > component SDH8 (2)
